EMBL GEMs Streptomyces glauciniger CGMCC 4 1858: Citric Acid Cycle
Organism: Streptomyces glauciniger CGMCC 4 1858
11 reactions and 21 genes.
The model file names no subsystems; reactions are grouped by the subsystem or pathway that their identifiers have in BiGG, VMH, KEGG or MetaCyc, so a group may be only a fragment of its pathway.

1. Oxoglutarate dehydrogenase (dihydrolipoamide S-succinyltransferase) (AKGDb), EC 2.3.1.61
   Coenzyme A + S Succinyldihydrolipoamide → Succinyl-CoA + Dihydrolipoamide  (cytosol)
   Genes: WP_089221826.1

2. Succinyl-CoA synthetase (ADP-forming) (SUCOAS), EC 6.2.1.5
   ATP + Coenzyme A + Succinate ⇌ ADP + Phosphate + Succinyl-CoA  (cytosol)
   Genes: sucD [WP_089224403_1] and WP_089224404.1

3. Fumarate reductase (FRD2)
   Fumarate + Menaquinol 8 → Menaquinone 8 + Succinate  (cytosol)
   Genes: (OIE69_RS17015 [WP_018561261_1] and WP_089224363.1 and WP_089224364.1 and WP_089224365.1) or (WP_018561428.1 and WP_089224363.1 and WP_089224364.1 and WP_089224365.1) or (WP_089224162.1 and WP_089224363.1 and WP_089224364.1 and WP_089224365.1)

4. Fumarate reductase (FRD3), EC 1.3.99.1
   2-Demethylmenaquinol 8 + Fumarate → 2-Demethylmenaquinone 8 + Succinate  (cytosol)
   Genes: (OIE69_RS17015 [WP_018561261_1] and WP_089224363.1 and WP_089224364.1 and WP_089224365.1) or (WP_018561428.1 and WP_089224363.1 and WP_089224364.1 and WP_089224365.1) or (WP_089224162.1 and WP_089224363.1 and WP_089224364.1 and WP_089224365.1)

5. Fumarase (FUM), EC 4.2.1.2
   Fumarate + H2O ⇌ L-Malate  (cytosol)
   Genes: WP_089224185.1 or WP_089224186.1

6. Malate dehydrogenase (MDH), EC 1.1.1.37
   L-Malate + Nicotinamide adenine dinucleotide ⇌ H+ + Nicotinamide adenine dinucleotide - reduced + Oxaloacetate  (cytosol)
   Genes: OIE69_RS17170 [WP_089224389_1] or WP_089227255.1

7. Citrate synthase (CS), EC 2.3.3.3
   Acetyl-CoA + H2O + Oxaloacetate → Citrate + Coenzyme A + H+  (cytosol)
   Genes: OIE69_RS22845 [WP_089222704_1] or WP_089223468.1 or WP_089223588.1 or WP_089225935.1

8. Aconitase (ACONT), EC 4.2.1.3
   Citrate ⇌ Isocitrate  (cytosol)
   Genes: WP_089223004.1

9. Isocitrate dehydrogenase (NADP) (ICDHyr), EC 1.1.1.42
   Isocitrate + Nicotinamide adenine dinucleotide phosphate ⇌ 2-Oxoglutarate + CO2 + Nicotinamide adenine dinucleotide phosphate - reduced  (cytosol)
   Genes: WP_089224393.1 or WP_089226755.1

10. 2 oxoglutarate decarboxylase (OXGDC), EC 4.1.1.71
   2-Oxoglutarate + H+ → CO2 + Succinic semialdehyde  (cytosol)
   Genes: WP_089225197.1

11. Succinate dehydrogenase (SUCD1), EC 1.3.5.1
   Flavin adenine dinucleotide reduced + Fumarate → Flavin adenine dinucleotide oxidized + Succinate  (cytosol)
   Genes: (OIE69_RS17015 [WP_018561261_1] and WP_089224363.1 and WP_089224364.1 and WP_089224365.1) or (WP_018561428.1 and WP_089224363.1 and WP_089224364.1 and WP_089224365.1) or (WP_089224162.1 and WP_089224363.1 and WP_089224364.1 and WP_089224365.1)